Protoporphyrin-IX biosynthesis in Sylvia borin

Class: Porphyrin-containing compound metabolism. Proteins placed by automatic annotation (unreviewed entries).

Sub-pathway: 5-aminolevulinate from glycine
Step 1 of 1: 5-aminolevulinate synthase (EC 2.3.1.37). Genes: Alas1 (SYLBOR_R03095, A0A7L1EU78)
  succinyl-CoA + glycine + H(+) = 5-aminolevulinate + CO2 + CoA [RHEA:12921]

Sub-pathway: coproporphyrinogen-III from 5-aminolevulinate
Step 1 of 4: porphobilinogen synthase (EC 4.2.1.24). Genes: Alad (SYLBOR_R14093, A0A7L1EZE6)
  2 5-aminolevulinate = porphobilinogen + 2 H2O + H(+) [RHEA:24064]
Step 2 of 4: hydroxymethylbilane synthase (EC 2.5.1.61). Genes: Hmbs (SYLBOR_R00190, A0A7L1F547)
  4 porphobilinogen + H2O = hydroxymethylbilane + 4 NH4(+) [RHEA:13185]
Step 3 of 4: uroporphyrinogen-III synthase (EC 4.2.1.75). Genes: Uros (SYLBOR_R12802, A0A7L1FQJ1)
  hydroxymethylbilane = uroporphyrinogen III + H2O [RHEA:18965]
Step 4 of 4: uroporphyrinogen decarboxylase (EC 4.1.1.37). Genes: Urod (SYLBOR_R12197, A0A7L1FBM6)
  uroporphyrinogen III + 4 H(+) = coproporphyrinogen III + 4 CO2 [RHEA:19865]
  uroporphyrinogen I + 4 H(+) = coproporphyrinogen I + 4 CO2 [RHEA:31239]

Sub-pathway: protoporphyrinogen-IX from coproporphyrinogen-III (O2 route)
Step 1 of 1: coproporphyrinogen oxidase (EC 1.3.3.3). Genes: Cpox (SYLBOR_R04056, A0A7L1EZ74)
  coproporphyrinogen III + O2 + 2 H(+) = protoporphyrinogen IX + 2 CO2 + 2 H2O [RHEA:18257]
